CTP biosynthesis via de novo pathway in Antricoccus suffuscus

Class: Pyrimidine metabolism. Proteins placed by automatic annotation (unreviewed entries).

Sub-pathway: UDP from UMP (UMPK route)
Step 1 of 1: UMP kinase (EC 2.7.4.22). Genes: pyrH (CLV47_102238, A0A2T1A4L9)
  UMP + ATP = UDP + ADP [RHEA:24400]

Sub-pathway: CTP from UDP
Step 2 of 2: CTP synthase (glutamine hydrolyzing) (EC 6.3.4.2). Genes: pyrG (CLV47_113101, A0A2T0ZX45)
  UTP + L-glutamine + ATP + H2O = CTP + L-glutamate + ADP + phosphate + 2 H(+) [RHEA:26426]
  L-glutamine + H2O = L-glutamate + NH4(+) [RHEA:15889]
  UTP + NH4(+) + ATP = CTP + ADP + phosphate + 2 H(+) [RHEA:16597]
